Fatty acid biosynthesis in Oryzicola mucosus

Class: Lipid metabolism. Proteins placed by automatic annotation (unreviewed entries).

Member: enoyl-[acyl-carrier-protein] reductase (NADH) (EC 1.3.1.9). Genes: fabI (ICI42_15435, A0A8J6PXF5), fabI (ICI42_01880, A0A8J6PY98)
  a 2,3-saturated acyl-[ACP] + NAD(+) = a (2E)-enoyl-[ACP] + NADH + H(+) [RHEA:10240]
Member: beta-ketoacyl-[acyl-carrier-protein] synthase III (EC 2.3.1.180). Genes: fabH (ICI42_18125, A0A8J6PY72)
  malonyl-[ACP] + acetyl-CoA + H(+) = 3-oxobutanoyl-[ACP] + CO2 + CoA [RHEA:12080]
Member: 3-hydroxyacyl-[acyl-carrier-protein] dehydratase (EC 4.2.1.59); trans-2-decenoyl-[acyl-carrier-protein] isomerase (EC 5.3.3.14). Genes: fabA (ICI42_01870, A0A8J6PG75)
  a (3R)-hydroxyacyl-[ACP] = a (2E)-enoyl-[ACP] + H2O [RHEA:13097]
  (3R)-hydroxydecanoyl-[ACP] = (2E)-decenoyl-[ACP] + H2O [RHEA:41860]
  (2E)-decenoyl-[ACP] = (3Z)-decenoyl-[ACP] [RHEA:23568]
Member: 3-oxoacyl-[acyl-carrier-protein] reductase (EC 1.1.1.100). Genes: fabG (ICI42_14095, A0A8J6PIZ1)
  a (3R)-hydroxyacyl-[ACP] + NADP(+) = a 3-oxoacyl-[ACP] + NADPH + H(+) [RHEA:17397]
Member: beta-ketoacyl-[acyl-carrier-protein] synthase I (EC 2.3.1.41); beta-ketoacyl-[acyl-carrier-protein] synthase II (EC 2.3.1.179). Genes: fabF (ICI42_14085, A0A8J6PX48)
  a fatty acyl-[ACP] + malonyl-[ACP] + H(+) = a 3-oxoacyl-[ACP] + holo-[ACP] + CO2 [RHEA:22836]
  (9Z)-hexadecenoyl-[ACP] + malonyl-[ACP] + H(+) = 3-oxo-(11Z)-octadecenoyl-[ACP] + holo-[ACP] + CO2 [RHEA:55040]
Other members. Genes: acpP (ICI42_14090, A0A8J6PK49), ICI42_19940 (A0A8J6PXA4), ICI42_18225 (A0A8J6U3G5)
